Organism: Actinidia chinensis
Source: MapMan bin assignment (PLAZA 5.0)

Genes assigned to this bin (1):
- Actinidia24653

MapMan bin: Photosynthesis > photophosphorylation > cytochrome b6/f complex > assembly > CCB cytochrome b6 maturation system (system IV) > assembly factor (CCB4)
Identifier: 1.1.2.9.1.4
Parent bin: Photosynthesis > photophosphorylation > cytochrome b6/f complex > assembly > CCB cytochrome b6 maturation system (system IV)
